MapMan bin: Protein modification > phosphorylation > CMGC protein kinase superfamily > CK-II protein kinase heterodimer > catalytic subunit alpha
Species: Solanum lycopersicum
Database: MapMan bin assignment (MapMan store resource 539)
Identifier: 18.4.3.9.1
Parent bin: Protein modification > phosphorylation > CMGC protein kinase superfamily > CK-II protein kinase heterodimer

Genes assigned to this bin (3):
- LOC101244750 (casein kinase II subunit alpha-2)
- LOC101246108 (casein kinase II subunit alpha)
- LOC101256338 (casein kinase II subunit alpha-1)
